Organism: Glomus cerebriforme. Proteins placed by automatic annotation (unreviewed entries).

Member: adenylyl-sulfate kinase (EC 2.7.1.25); sulfate adenylyltransferase (EC 2.7.7.4). Genes: MET3 (C1645_870734, A0A397TJG5)
  adenosine 5'-phosphosulfate + ATP = 3'-phosphoadenylyl sulfate + ADP + H(+) [RHEA:24152]
  sulfate + ATP + H(+) = adenosine 5'-phosphosulfate + diphosphate [RHEA:18133]

Pathway: sulfate assimilation (sulfur metabolism) in Glomus cerebriforme.
